Transferases: transferring one-carbon groups (EC 2.1) in the metabolic network seed_Opt83332_1 of Mycobacterium tuberculosis (strain ATCC 25618 / H37Rv)

- Carbamoyl-phosphate:L-ornithine carbamoyltransferase (rxn01019): carbamoyl phosphate + L-ornithine => H(+) + L-citrulline + phosphate [cytoplasm]. Genes: peg.1658. EC 2.1.3.3
- Methyltransferase (rxn11944): S-adenosyl-L-homocysteine + H(+) + 5-methyltetrahydropteroyltri-L-glutamate <=> tetrahydropteroyltri-L-glutamate + S-adenosyl-L-methionine [cytoplasm]. Genes: peg.1135. EC 2.1.1.-
- S-aminomethyldihydrolipoylprotein:(6S)-tetrahydrofolate aminomethyltransferase (ammonia-forming) (rxn06600): (6S)-5,6,7,8-tetrahydrofolate + S Aminomethyldihydrolipoylprotein => (6R)-5,10-methylene-5,6,7,8-tetrahydrofolate + NH4(+) + Dihydrolipolprotein [cytoplasm]. Genes: peg.2213. EC 2.1.2.10
- 5-Methyltetrahydrofolate:L-homocysteine S-methyltransferase (rxn00693): (6S)-5,6,7,8-tetrahydrofolate + L-methionine <=> (6S)-5-methyl-5,6,7,8-tetrahydrofolate + L-homocysteine [cytoplasm]. Genes: peg.2126. EC 2.1.1.13
- 5-Methyltetrahydropteroyltri-L-glutamate:L-homocysteine S-methyltransferase (rxn03052): tetrahydropteroyltri-L-glutamate + L-methionine <=> L-homocysteine + 5-methyltetrahydropteroyltri-L-glutamate [cytoplasm]. Genes: peg.1135. EC 2.1.1.14
- S-Adenosyl-L-methionine:1-precorrin-6Y C5,15-methyltransferase (C-12-decarboxylating) (rxn03491): 2 S-adenosyl-L-homocysteine + CO2 + 3 H(+) + precorrin-8X <=> 2 S-adenosyl-L-methionine + precorrin-6B [cytoplasm]. Genes: peg.2074. EC 2.1.1.132
- R05614 (rxn11946): S-adenosyl-L-homocysteine + ubiquinone-8 <=> S-adenosyl-L-methionine + 3-demethylubiquinol-8 [cytoplasm]. Genes: peg.2069. EC 2.1.1.64
- Cobalt-precorrin-2 C(20)-methyltransferase (rxn04046): Cobalt-sirohydrochlorin + S-adenosyl-L-methionine <=> S-adenosyl-L-homocysteine + Co-precorrin-3 [cytoplasm]. Genes: peg.2068. EC 2.1.1.151
- R05809 (rxn04047): S-adenosyl-L-homocysteine + Co-precorrin-4 <=> S-adenosyl-L-methionine + Co-precorrin-3 [cytoplasm]. Genes: peg.2068. EC 2.1.1.131
- R07774 (rxn07588): S-adenosyl-L-homocysteine + Co-precorrin-7 <=> S-adenosyl-L-methionine + Co-precorrin-6B [cytoplasm]. Genes: peg.2074. EC 2.1.1.132
- S-adenosyl-L-methionine:precorrin-7 C15-methyltransferase (C-12-decarboxylating) (rxn07589): S-adenosyl-L-homocysteine + Co-precorrin-8X + CO2 <=> Co-precorrin-7 + S-adenosyl-L-methionine [cytoplasm]. Genes: peg.2074. EC 2.1.1.196
- cobalt-precorrin-4 methyltransferase (rxn04048): S-adenosyl-L-homocysteine + Cobalt-precorrin 5 <=> S-adenosyl-L-methionine + 7 H(+) + Co-precorrin-4 [cytoplasm]. Genes: peg.2073. EC 2.1.1.133
- R06859 (rxn04674): S-adenosyl-L-methionine + demethylphylloquinone => S-adenosyl-L-homocysteine + phylloquinone + H(+) [cytoplasm]. Genes: peg.558. EC 2.1.1.163
- 10-Formyltetrahydrofolate:5'-phosphoribosylglycinamide formyltransferase (rxn03004): N(2)-formyl-N(1)-(5-phospho-beta-D-ribosyl)glycinamide + (6S)-5,6,7,8-tetrahydrofolate + H(+) <=> N(1)-(5-phospho-beta-D-ribosyl)glycinamide + (6R)-10-formyltetrahydrofolate [cytoplasm]. Genes: peg.957. EC 2.1.2.2
- 5,10-Methylenetetrahydrofolate:glycine hydroxymethyltransferase (rxn00692): (6S)-5,6,7,8-tetrahydrofolate + L-serine <=> (6R)-5,10-methylene-5,6,7,8-tetrahydrofolate + glycine + H2O [cytoplasm]. Genes: peg.70. EC 2.1.2.1
- 5,10-Methylenetetrahydrofolate:3-methyl-2-oxobutanoate hydroxymethyltransferase (rxn00912): (6S)-5,6,7,8-tetrahydrofolate + 2-dehydropantoate <=> (6R)-5,10-methylene-5,6,7,8-tetrahydrofolate + 3-methyl-2-oxobutanoate + H2O [cytoplasm]. Genes: peg.2227. EC 2.1.2.11
- 5,10-Methylenetetrahydrofolate:dUMP C-methyltransferase (rxn01520): (6R)-5,10-methylene-5,6,7,8-tetrahydrofolate + dUMP => dTMP + 7,8-dihydrofolate [cytoplasm]. Genes: peg.2766. EC 2.1.1.45
- 10-Formyltetrahydrofolate:5'-phosphoribosyl-5-amino-4-imidazolecarboxamide formyltransferase (rxn03137): 5-amino-1-(5-phospho-beta-D-ribosyl)imidazole-4-carboxamide + (6R)-10-formyltetrahydrofolate <=> (6S)-5,6,7,8-tetrahydrofolate + 5-formamido-1-(5-phospho-D-ribosyl)imidazole-4-carboxamide [cytoplasm]. Genes: peg.958. EC 2.1.2.3
- S-adenosyl-L-methionine:precorrin-4 C20-methyltransferase (rxn02775): S-adenosyl-L-homocysteine + Precorrin 3A + H(+) <=> S-adenosyl-L-methionine + Precorrin 2 [cytoplasm]. Genes: peg.511. EC 2.1.1.130
- S-adenosyl-L-methionine:uroporphyrin-III C-methyltransferase (rxn02287): 2 S-adenosyl-L-homocysteine + Precorrin 2 + 2 H(+) <=> 2 S-adenosyl-L-methionine + uroporphyrinogen III [cytoplasm]. Genes: peg.511. EC 2.1.1.107
- S-adenosyl-L-methionine:precorrin-4 C11 methyltransferase (rxn03514): S-adenosyl-L-homocysteine + precorrin-5 <=> S-adenosyl-L-methionine + Precorrin 4 [cytoplasm]. Genes: peg.2073. EC 2.1.1.133
- S-Adenosyl-L-methionine:L-homocysteine S-methyltransferase (rxn00452): S-adenosyl-L-methionine + L-homocysteine => S-adenosyl-L-homocysteine + H(+) + L-methionine [cytoplasm]. Genes: peg.2460. EC 2.1.1.10
- S-adenosyl-L-methionine:3-(all-trans-octaprenyl)benzene-1,2-diol 2-O-methyltransferase (rxn03395): S-adenosyl-L-homocysteine + 2-methoxy-6-(all-trans-octaprenyl)phenol + H(+) <=> S-adenosyl-L-methionine + 3-(all-trans-octaprenyl)benzene-1,2-diol [cytoplasm]. Genes: peg.2069. EC 2.1.1.222
- UDP-L-rhamnose:flavonol-3-O-D-glucoside L-rhamnosyltransferase (rxn03397): S-adenosyl-L-methionine + 6-methoxy-2-all-trans-octaprenyl-1,4-benzoquinone => S-adenosyl-L-homocysteine + 2-methoxy-5-methyl-6-all-trans-octaprenyl-1,4-benzoquinone + H(+) [cytoplasm]. Genes: peg.558. EC 2.1.1.163, 2.1.1.201
- S-adenosyl-L-methionine:precorrin-3B C17-methyltransferase (rxn03513): S-adenosyl-L-homocysteine + Precorrin 4 + 2 H(+) <=> S-adenosyl-L-methionine + Precorrin 3B [cytoplasm]. Genes: peg.2068. EC 2.1.1.131
- carbamoyl-phosphate:L-aspartate carbamoyltransferase (rxn01018): L-aspartate + carbamoyl phosphate => N-carbamoyl-L-aspartate + H(+) + phosphate [cytoplasm]. Genes: peg.1382. EC 2.1.3.2
